CTP biosynthesis via de novo pathway in Rhodanobacter denitrificans

Class: Pyrimidine metabolism. Proteins placed by automatic annotation (unreviewed entries).

Sub-pathway: UDP from UMP (UMPK route)
Step 1 of 1: UMP kinase (EC 2.7.4.22). Genes: pyrH (R2APBS1_1040, I4WNP7), pyrH (DEO45_05350, A0A368KGX9)
  UMP + ATP = UDP + ADP [RHEA:24400]

Sub-pathway: CTP from UDP
Step 2 of 2: CTP synthase (glutamine hydrolyzing) (EC 6.3.4.2). Genes: R2APBS1_0771 (M4NJG6)
  UTP + L-glutamine + ATP + H2O = CTP + L-glutamate + ADP + phosphate + 2 H(+) [RHEA:26426]
Step 2 of 2: CTP synthase (glutamine hydrolyzing) (EC 6.3.4.2). Genes: pyrG (R2APBS1_2292, M4NI88), pyrG (DEO45_03700, A0A368KG30)
  UTP + L-glutamine + ATP + H2O = CTP + L-glutamate + ADP + phosphate + 2 H(+) [RHEA:26426]
  UTP + NH4(+) + ATP = CTP + ADP + phosphate + 2 H(+) [RHEA:16597]
  L-glutamine + H2O = L-glutamate + NH4(+) [RHEA:15889]
